Butanoate metabolism in Clostridium taeniosporum

Class: Lipid metabolism. Proteins placed by automatic annotation (unreviewed entries).

Other members. Genes: BGI42_01695 (A0A1D7XHE7)
